A KEGG organism pathway
Organism: Terriglobus saanensis (Prokaryotes > Bacteria > Acidobacteriota > Terriglobus)
The steps and any description are KEGG's general ones. This genome's genes are matched to them by orthology.

Reaction sequence 1
Step 1: UMP <=> UDP. ATP + UMP <=> ADP + UDP (R00158, EC 2.7.4.22). Catalysed by uridylate kinase: AciPR4_3045.
Step 2: UDP <=> UTP. ATP + UDP <=> ADP + UTP (R00156, EC 2.7.4.6). Catalysed by nucleoside-diphosphate kinase: AciPR4_3150.
Step 3: UTP => CTP. ATP + UTP + Ammonia <=> ADP + Orthophosphate + CTP (R00571, EC 6.3.4.2). Catalysed by CTP synthase: AciPR4_3298. Alternatively: ATP + UTP + L-Glutamine + H2O <=> ADP + Orthophosphate + CTP + L-Glutamate (R00573, EC 6.3.4.2). Catalysed by CTP synthase: AciPR4_3298.
Step 4: CTP <=> CDP. ATP + CDP <=> ADP + CTP (R00570, EC 2.7.4.6). Catalysed by nucleoside-diphosphate kinase: AciPR4_3150.

Reaction sequence 2
Step 1: ADP => dADP. dADP + Thioredoxin disulfide + H2O <=> Thioredoxin + ADP (R02017, EC 1.17.4.1). Catalysed by ribonucleoside-diphosphate reductase alpha chain: AciPR4_2067; ribonucleoside-diphosphate reductase beta chain: AciPR4_2066.
Step 2: dADP => dATP. ATP + dADP <=> ADP + dATP (R01137, EC 2.7.4.6). Catalysed by nucleoside-diphosphate kinase: AciPR4_3150.
Step 3: New starting compound: GDP => dGDP. dGDP + Thioredoxin disulfide + H2O <=> GDP + Thioredoxin (R02019, EC 1.17.4.1). Catalysed by ribonucleoside-diphosphate reductase alpha chain: AciPR4_2067; ribonucleoside-diphosphate reductase beta chain: AciPR4_2066.
Step 4: dGDP => dGTP. ATP + dGDP <=> ADP + dGTP (R01857, EC 2.7.4.6). Catalysed by nucleoside-diphosphate kinase: AciPR4_3150.
Step 5: New starting compound: CDP => dCDP. dCDP + Thioredoxin disulfide + H2O <=> Thioredoxin + CDP (R02024, EC 1.17.4.1). Catalysed by ribonucleoside-diphosphate reductase alpha chain: AciPR4_2067; ribonucleoside-diphosphate reductase beta chain: AciPR4_2066.
Step 6: dCDP <=> dCTP. ATP + dCDP <=> ADP + dCTP (R02326, EC 2.7.4.6). Catalysed by nucleoside-diphosphate kinase: AciPR4_3150.
Step 7: New starting compound: UDP => dUDP. dUDP + Thioredoxin disulfide + H2O <=> Thioredoxin + UDP (R02018, EC 1.17.4.1). Catalysed by ribonucleoside-diphosphate reductase alpha chain: AciPR4_2067; ribonucleoside-diphosphate reductase beta chain: AciPR4_2066.
Step 8: dUDP <=> dUTP. ATP + dUDP <=> ADP + dUTP (R02331, EC 2.7.4.6). Catalysed by nucleoside-diphosphate kinase: AciPR4_3150.

Reaction sequence 3
Step 1: L-Glutamine => Carbamoyl phosphate. 2 ATP + L-Glutamine + HCO3- + H2O <=> 2 ADP + Orthophosphate + L-Glutamate + Carbamoyl phosphate (R00575, EC 6.3.5.5). Catalysed by carbamoyl-phosphate synthase large subunit: AciPR4_2004; carbamoyl-phosphate synthase small subunit: AciPR4_2005.
Step 2: Carbamoyl phosphate => N-Carbamoyl-L-aspartate. Carbamoyl phosphate + L-Aspartate <=> Orthophosphate + N-Carbamoyl-L-aspartate (R01397, EC 2.1.3.2). Catalysed by aspartate carbamoyltransferase catalytic subunit: AciPR4_0276.
Step 3: N-Carbamoyl-L-aspartate <=> (S)-Dihydroorotate. (S)-Dihydroorotate + H2O <=> N-Carbamoyl-L-aspartate (R01993, EC 3.5.2.3). Catalysed by dihydroorotase: AciPR4_0275, AciPR4_0829.
Step 4: (S)-Dihydroorotate <=> Orotate. (S)-Dihydroorotate + NAD+ <=> Orotate + H+ + NADH (R01869, EC 1.3.1.14). Catalysed by dihydroorotate dehydrogenase (NAD+) catalytic subunit: AciPR4_0952.
Step 5: Orotate + 5-Phospho-alpha-D-ribose 1-diphosphate <=> Orotidine 5'-phosphate. Orotidine 5'-phosphate + Diphosphate <=> Orotate + 5-Phospho-alpha-D-ribose 1-diphosphate (R01870, EC 2.4.2.10). Catalysed by orotate phosphoribosyltransferase: AciPR4_1771.
Step 6: Orotidine 5'-phosphate => UMP. Orotidine 5'-phosphate <=> UMP + CO2 (R00965, EC 4.1.1.23). Catalysed by orotidine-5'-phosphate decarboxylase: AciPR4_1944.

Reaction sequence 4 (genes listed for only part of it)
Step 1: UDP => dUDP. Reaction R02018 (AciPR4_2067, AciPR4_2066), as in step 7 of reaction sequence 2.
Step 2: dUDP <=> dUTP. Reaction R02331 (AciPR4_3150), as in step 8 of reaction sequence 2.
Step 3: dUTP => dUMP. dUTP + H2O <=> dUMP + Diphosphate (R02100, EC 3.6.1.23). Catalysed by dUTP diphosphatase: AciPR4_3808.
Step 4: dUMP => dTMP. Reaction R02101 or R06613. No gene is listed for this step.
Step 5: dTMP => dTDP. ATP + dTMP <=> ADP + dTDP (R02094, EC 2.7.4.9). Catalysed by dTMP kinase: AciPR4_1919.
Step 6: dTDP <=> dTTP. ATP + dTDP <=> ADP + dTTP (R02093, EC 2.7.4.6). Catalysed by nucleoside-diphosphate kinase: AciPR4_3150.

Further reactions
  3-Oxopropanoate => 3-Hydroxypropanoate. 3-Hydroxypropanoate + NADP+ <=> 3-Oxopropanoate + NADPH + H+ (R09289, EC 1.1.1.-). Catalysed by 3-hydroxy acid dehydrogenase / malonic semialdehyde reductase: AciPR4_0838.
  Uracil => UMP. UMP + Diphosphate <=> Uracil + 5-Phospho-alpha-D-ribose 1-diphosphate (R00966, EC 2.4.2.9). Catalysed by pyrimidine operon attenuation protein / uracil phosphoribosyltransferase: AciPR4_0278.
  Uridine => UMP. ATP + Uridine <=> ADP + UMP (R00964, EC 2.7.1.48). Catalysed by uridine kinase: AciPR4_0649.
  Uridine => UMP. UTP + Uridine <=> UDP + UMP (R00967). Catalysed by uridine kinase: AciPR4_0649.
  Uridine => UMP. GTP + Uridine <=> GDP + UMP (R00968, EC 2.7.1.48). Catalysed by uridine kinase: AciPR4_0649.
  Uridine => UMP. ITP + Uridine <=> IDP + UMP (R00970). Catalysed by uridine kinase: AciPR4_0649.
  Uridine => UMP. dGTP + Uridine <=> dGDP + UMP (R01880). Catalysed by uridine kinase: AciPR4_0649.
  Uridine => UMP. dTTP + Uridine <=> dTDP + UMP (R02097). Catalysed by uridine kinase: AciPR4_0649.
  Uridine => UMP. dCTP + Uridine <=> dCDP + UMP (R02327). Catalysed by uridine kinase: AciPR4_0649.
  Uridine => UMP. dUTP + Uridine <=> dUDP + UMP (R02332). Catalysed by uridine kinase: AciPR4_0649.
  dUMP => dUDP. ATP + dUMP <=> ADP + dUDP (R02098, EC 2.7.4.9). Catalysed by dTMP kinase: AciPR4_1919.
  Deoxyuridine => dUMP. ATP + Deoxyuridine <=> ADP + dUMP (R02099, EC 2.7.1.21). Catalysed by thymidine kinase: AciPR4_3144.
  Deoxyuridine <=> Uracil. Deoxyuridine + Orthophosphate <=> Uracil + 2-Deoxy-D-ribose 1-phosphate (R02484, EC 2.4.2.4). Catalysed by thymidine phosphorylase: AciPR4_0658.
  Thymidine => dTMP. ATP + Thymidine <=> ADP + dTMP (R01567, EC 2.7.1.21). Catalysed by thymidine kinase: AciPR4_3144.
  Thymidine <=> Thymine + 2-Deoxy-D-ribose 1-phosphate. Thymidine + Orthophosphate <=> Thymine + 2-Deoxy-D-ribose 1-phosphate (R01570, EC 2.4.2.4). Catalysed by thymidine phosphorylase: AciPR4_0658.
  dTTP => dTMP. dTTP + H2O <=> dTMP + Diphosphate (R11323, EC 3.6.1.9, 3.6.1.-). Catalysed by nucleoside triphosphate diphosphatase: AciPR4_1410; nucleoside triphosphate pyrophosphatase: AciPR4_4013.
  UTP => UMP. UTP + H2O <=> UMP + Diphosphate (R00662, EC 3.6.1.9, 3.6.1.-). Catalysed by nucleoside triphosphate diphosphatase: AciPR4_1410; nucleoside triphosphate pyrophosphatase: AciPR4_4013.
  CTP => CMP. CTP + H2O <=> CMP + Diphosphate (R00515, EC 3.6.1.9, 3.6.1.-). Catalysed by nucleoside triphosphate diphosphatase: AciPR4_1410; nucleoside triphosphate pyrophosphatase: AciPR4_4013.
  Cytidine => CMP. ATP + Cytidine <=> ADP + CMP (R00513, EC 2.7.1.48). Catalysed by uridine kinase: AciPR4_0649.
  Cytidine => CMP. UTP + Cytidine <=> UDP + CMP (R00516). Catalysed by uridine kinase: AciPR4_0649.
  CMP <=> CDP. ATP + CMP <=> ADP + CDP (R00512, EC 2.7.4.25). Catalysed by CMP/dCMP kinase: AciPR4_0622.
  dCMP <=> dCDP. ATP + dCMP <=> ADP + dCDP (R01665, EC 2.7.4.25). Catalysed by CMP/dCMP kinase: AciPR4_0622.
  2'-Deoxy-5-hydroxymethylcytidine-5'-diphosphate => 2'-Deoxy-5-hydroxymethylcytidine-5'-triphosphate. 2'-Deoxy-5-hydroxymethylcytidine-5'-diphosphate + ATP <=> 2'-Deoxy-5-hydroxymethylcytidine-5'-triphosphate + ADP (R00139, EC 2.7.4.6). Catalysed by nucleoside-diphosphate kinase: AciPR4_3150.
  Deoxycytidine => Deoxyuridine. Deoxycytidine + H2O <=> Deoxyuridine + Ammonia (R02485, EC 3.5.4.5). Catalysed by cytidine deaminase: AciPR4_0659.
  dCTP => dUTP. dCTP + H2O <=> dUTP + Ammonia (R02325, EC 3.5.4.13). Catalysed by dCTP deaminase: AciPR4_1313.
  Cytidine => CMP. GTP + Cytidine <=> GDP + CMP (R00517, EC 2.7.1.48). Catalysed by uridine kinase: AciPR4_0649.
  Cytidine => CMP. dATP + Cytidine <=> dADP + CMP (R01548). Catalysed by uridine kinase: AciPR4_0649.
  Cytidine => Uridine. Cytidine + H2O <=> Uridine + Ammonia (R01878, EC 3.5.4.5). Catalysed by cytidine deaminase: AciPR4_0659.
  Cytidine => CMP. dGTP + Cytidine <=> dGDP + CMP (R02091). Catalysed by uridine kinase: AciPR4_0649.
  Cytidine => CMP. dCTP + Cytidine <=> dCDP + CMP (R02371). Catalysed by uridine kinase: AciPR4_0649.
  Cytidine => CMP. dUTP + Cytidine <=> dUDP + CMP (R02372). Catalysed by uridine kinase: AciPR4_0649.
  2',3'-Cyclic UMP => 3'-UMP. 2',3'-Cyclic UMP + H2O <=> 3'-UMP (R03538, EC 3.1.4.16). Catalysed by 2',3'-cyclic-nucleotide 2'-phosphodiesterase: AciPR4_2495.
  2',3'-Cyclic CMP => 3'-CMP. 2',3'-Cyclic CMP + H2O <=> 3'-CMP (R03929, EC 3.1.4.16). Catalysed by 2',3'-cyclic-nucleotide 2'-phosphodiesterase: AciPR4_2495.

The pathway described above: Pyrimidine metabolism - Terriglobus saanensis
KEGG pathway tsa00240
Class: Metabolism > Nucleotide metabolism

Modules complete in this genome
  Pyrimidine ribonucleotide biosynthesis, UMP => UDP/UTP,CDP/CTP (M00052)
  Deoxyribonucleotide biosynthesis, ADP/GDP/CDP/UDP => dATP/dGTP/dCTP/dUTP (M00053)
